L-proline biosynthesis in Sphingobacterium alimentarium

Class: Amino-acid biosynthesis. Proteins placed by automatic annotation (unreviewed entries).

Sub-pathway: L-glutamate 5-semialdehyde from L-glutamate
Step 2 of 2: glutamate-5-semialdehyde dehydrogenase (EC 1.2.1.41). Genes: proA (EDC17_100416, A0A4R3VYU6)
  L-glutamate 5-semialdehyde + phosphate + NADP(+) = L-glutamyl 5-phosphate + NADPH + H(+) [RHEA:19541]

Sub-pathway: L-proline from L-glutamate 5-semialdehyde
Step 1 of 1: pyrroline-5-carboxylate reductase (EC 1.5.1.2). Genes: proC (EDC17_102549, A0A4R3VV89)
  L-proline + NAD(+) = (S)-1-pyrroline-5-carboxylate + NADH + 2 H(+) [RHEA:14105]
  L-proline + NADP(+) = (S)-1-pyrroline-5-carboxylate + NADPH + 2 H(+) [RHEA:14109]
